4-amino-2-methyl-5-diphosphomethylpyrimidine biosynthesis

Organism: Manihot esculenta
Source: CassavaCyc table of unknown date (computationally predicted pathway/genome database)

Identifier: PWY-6890
Synonyms: HMP-PP biosynthesis
Pathway class: 4-amino-2-methyl-5-diphosphomethylpyrimidine biosynthesis
Part of: superpathway of thiamine diphosphate biosynthesis III (eukaryotes)
Linked pathways: 5-amino-1-(5-phospho-β-D-ribosyl)imidazole -> 5-Aminoimidazole Ribonucleotide Biosynthesis; 4-amino-2-methyl-5-(diphosphooxymethyl)pyrimidine -> thiamine diphosphate biosynthesis I (E. coli); 5-amino-1-(5-phospho-β-D-ribosyl)imidazole -> 5-aminoimidazole ribonucleotide biosynthesis I -> 5-aminoimidazole ribonucleotide biosynthesis II; 4-amino-2-methyl-5-(diphosphooxymethyl)pyrimidine -> thiamine diphosphate biosynthesis I (E. coli)
Evidence in the reference record: experimental

Summary (from the reference record of this pathway):
General Background Thiamin diphosphate, also known as vitamin B1, is known to play a fundamental role in energy metabolism. It is an essential cofactor for a variety of enzymes such as transketolase, pyruvate dehydrogenase, pyruvate decarboxylase, and α-ketoglutarate dehydrogenase [PMID 15326535]. Its discovery followed from the original early research on the anti-beriberi factor found in rice bran. Beriberi, a neurological disease, was particularly prevalent in Asia, where the refining of rice resulted in the removal of the thiamin-containing husk. Thiamin is synthesized de novo by microorganisms, plants and some lower eukaryotes (e.g. Plasmodium), but not by higher eukaryotes, which must obtain it through their diet. Thiamin biosynthesis is composed of the separate formation of the pyrimidine and thiazole moieties, which are subsequently coupled to form thiamine phosphate (see for example thiamine diphosphate biosynthesis II (Bacillus)). About This Pathway This pathway describes the synthesis of the pyrimidine moiety of thiamin. Starting with 5-amino-1-(5-phospho-β-D-ribosyl)imidazole, an intermdiate in purine biosynthesis, two enzymatic steps, catalyzed by ThiC and ThiD, produce 4-amino-2-methyl-5-(diphosphomethyl)pyrimidine. The first reaction is one of the most complicated rearrangement reactions known. The ThiC enzyme belongs to the radical SAM family, all members of which utilize S-adenosyl-L-methionine (SAM) to generate an 5'-deoxyadenosyl radical that in turn serves as an oxidant for a wide variety of enzymatic reactions [PMID 18953358]. The first stage of catalysis is the reduction of SAM to produce L-methionine and a 5-deoxyadenosyl radical, which is generated at the active site. The radical reacts directly with the substrate to catalyze a complex rearrangement reaction that includes two iterative hydrogen atom abstractions (which necessitates the regeneration of the radical following the first abstraction). C1' and C3' of the substrate, which are not inorporated into the product, are converted to formate and carbon monoxide, respectively [PMID 20886485]. The second enzyme, ThiD, is a simple kinase. It is a bifunctional enzyme, and can also phosphorylate 4-amino-2-methyl-5-pyrimidinemethanol, as a part of a thiamin salvage pathway (see thiamine salvage II) [PMID 14973012].

Steps:
1. S-adenosyl-L-methionine + 5-amino-1-(5-phospho-β-D-ribosyl)imidazole => 4-amino-2-methyl-5-(phosphooxymethyl)pyrimidine + 5'-deoxyadenosine + L-methionine + formate + carbon monoxide + 3 H+ (EC 4.1.99.17; PYRIMSYN1-RXN)
   enzyme: HMP-P synthase, encoded by Manes.01G164200, Manes.02G121700
2. 4-amino-2-methyl-5-(phosphooxymethyl)pyrimidine + ATP => 4-amino-2-methyl-5-(diphosphooxymethyl)pyrimidine + ADP (EC 2.7.4.7; PYRIMSYN3-RXN)
   enzyme: phosphomethylpyrimidine kinase, encoded by Manes.08G141500, Manes.09G146900, Manes.10G122900

Genes (5): Manes.01G164200, Manes.02G121700, Manes.08G141500, Manes.09G146900, Manes.10G122900
